MapMan bin: RNA biosynthesis > DNA-dependent RNA polymerase (Pol) complexes > Pol III catalytic components
Species: Micromonas commoda
Database: MapMan bin assignment (PLAZA 5.0)
Identifier: 15.1.3
Parent bin: RNA biosynthesis > DNA-dependent RNA polymerase (Pol) complexes
Child terms with annotated genes: RNA biosynthesis > DNA-dependent RNA polymerase (Pol) complexes > Pol III catalytic components > subunit 1 (1); RNA biosynthesis > DNA-dependent RNA polymerase (Pol) complexes > Pol III catalytic components > subunit 2 (1)

RNA biosynthesis > DNA-dependent RNA polymerase (Pol) complexes > Pol III catalytic components > subunit 1 (1):
- MCO05G255

RNA biosynthesis > DNA-dependent RNA polymerase (Pol) complexes > Pol III catalytic components > subunit 2 (1):
- MCO04G463
